Organism: Musa acuminata
Source: MapMan bin assignment (PLAZA 5.0)

Genes assigned to this bin (1):
- Ma05_g24160

MapMan bin: Cell cycle organisation > organellar DNA replication > DNA gyrase complex > subunit A
Identifier: 13.5.3.1
Parent bin: Cell cycle organisation > organellar DNA replication > DNA gyrase complex
